Organism: Daucus carota
Source: MapMan bin assignment (PLAZA 5.0)

Regulatory protein (1):
DCAR_021303

MapMan bin: Lipid metabolism > phytosterol biosynthesis > phytosterol homeostasis
Identifier: 5.5.5
Parent bin: Lipid metabolism > phytosterol biosynthesis
Child terms with annotated genes: Lipid metabolism > phytosterol biosynthesis > phytosterol homeostasis > regulatory protein (HISE1) (1)
